Organism: Paenacidovorax caeni. Proteins placed by automatic annotation (unreviewed entries).

Sub-pathway: L-ornithine and urea from L-arginine
Step 1 of 1: arginase (EC 3.5.3.1). Genes: SAMN04489707_101732 (A0A1I7IL09)
  L-arginine + H2O = urea + L-ornithine [RHEA:20569]

Pathway: urea cycle (nitrogen metabolism) in Paenacidovorax caeni.
